AGORA2 Morganella morganii FDAARGOS 172: Folate metabolism
Organism: Morganella morganii FDAARGOS 172
22 reactions and 17 genes.
Reactions are grouped by the subsystem they have in other AGORA2 strains.

1. 4-amino-4-deoxychorismate synthase, EC 2.6.1.85
   chorismate + L-glutamine → 4-amino-4-deoxychorismate + L-glutamate  (cytoplasm)
   Genes: Morganella_morganii_FDAARGOS_172__.RAST.CDS.3510 or Morganella_morganii_FDAARGOS_172__.RAST.CDS.1456 or Morganella_morganii_FDAARGOS_172__.RAST.CDS.1130

2. 4-aminobenzoate synthase, EC 4.1.3.38
   4-amino-4-deoxychorismate → 4-Aminobenzoate + H+ + Pyruvate  (cytoplasm)
   Genes: Morganella_morganii_FDAARGOS_172__.RAST.CDS.1988

3. dihydropteroate synthase, EC 2.5.1.15
   2-Amino-4-hydroxy-6-hydroxymethyl-7,8-dihydropteridine + 4-Aminobenzoate → Dihydropteroate + H2O  (cytoplasm)
   Genes: Morganella_morganii_FDAARGOS_172__.RAST.CDS.3001

4. dihydrofolate synthase, EC 6.3.2.12
   ATP + Dihydropteroate + L-glutamate → ADP + 7,8-Dihydrofolate + H+ + phosphate  (cytoplasm)
   Genes: Morganella_morganii_FDAARGOS_172__.RAST.CDS.1827 and Morganella_morganii_FDAARGOS_172__.RAST.CDS.1827

5. dihydrofolate reductase, EC 1.5.1.3
   7,8-Dihydrofolate + NADP+ ⇌ Folate + NADPH  (cytoplasm)
   Genes: Morganella_morganii_FDAARGOS_172__.RAST.CDS.3798 or Morganella_morganii_FDAARGOS_172__.RAST.CDS.3308

6. Dihydrofolate Reductase, EC 1.5.1.3
   7,8-Dihydrofolate + H+ + NADPH ⇌ NADP+ + 5,6,7,8-Tetrahydrofolate  (cytoplasm)
   Genes: Morganella_morganii_FDAARGOS_172__.RAST.CDS.3798 or Morganella_morganii_FDAARGOS_172__.RAST.CDS.3308

7. TetrahydrofolateL-glutamate gamma-ligase (ADP-forming), EC 6.3.2.17
   ATP + L-glutamate + 5,6,7,8-Tetrahydrofolate → ADP + H+ + phosphate + Tetrahydrofolyl-[Glu](2)  (cytoplasm)
   Genes: Morganella_morganii_FDAARGOS_172__.RAST.CDS.1827 and Morganella_morganii_FDAARGOS_172__.RAST.CDS.1827

8. dihydropteroate synthase, EC 2.5.1.15
   2-Amino-4-hydroxy-6-hydroxymethyl-7,8-dihydropteridine diphosphate + 4-Aminobenzoate → Dihydropteroate + Diphosphate  (cytoplasm)
   Genes: Morganella_morganii_FDAARGOS_172__.RAST.CDS.3001

9. Folylpolyglutamate Synthetase (10Fthf), EC 6.3.2.17
   10-Formyltetrahydrofolate + ATP + 4 L-glutamate → 10-formyltetrahydrofolate-[Glu](5) + ADP + 3 H2O + H+ + phosphate  (cytoplasm)
   Genes: Morganella_morganii_FDAARGOS_172__.RAST.CDS.1827 and Morganella_morganii_FDAARGOS_172__.RAST.CDS.1827

10. alkaline phosphatase (Dihydroneopterin), EC 3.1.3.1
   7,8-dihydroneopterin 3-triphosphate(4-) + 3 H2O → Dihydroneopterin + 2 H+ + 3 phosphate  (cytoplasm)
   Genes: Morganella_morganii_FDAARGOS_172__.RAST.CDS.3686

11. dihydroneopterin aldolase, EC 4.1.2.25
   Dihydroneopterin → 2-Amino-4-hydroxy-6-hydroxymethyl-7,8-dihydropteridine + glycolaldehyde  (cytoplasm)
   Genes: Morganella_morganii_FDAARGOS_172__.RAST.CDS.2544

12. 2-amino-4-hydroxy-6-hydroxymethyldihydropteridine diphosphokinase, EC 2.7.6.3
   2-Amino-4-hydroxy-6-hydroxymethyl-7,8-dihydropteridine + ATP → 2-Amino-4-hydroxy-6-hydroxymethyl-7,8-dihydropteridine diphosphate + AMP + H+  (cytoplasm)
   Genes: Morganella_morganii_FDAARGOS_172__.RAST.CDS.155

13. Meso-diaminopimelate D-dehydrogenase, EC 1.4.1.16
   meso-2,6-Diaminoheptanedioate + H2O + NADP+ ⇌ H+ + L-2-Amino-6-oxopimelate + NADPH + Ammonium  (cytoplasm)
   Genes: Morganella_morganii_FDAARGOS_172__.RAST.CDS.126

14. 5-Formethyltetrahydrofolate Cyclo-Ligase, EC 6.3.3.2
   5-formyltetrahydrofolate(2-) + ATP → ADP + 5,10-Methenyltetrahydrofolate + phosphate  (cytoplasm)
   Genes: Morganella_morganii_FDAARGOS_172__.RAST.CDS.2207

15. Methenyltetrahydrofolate Cyclohydrolase, EC 3.5.4.9
   H2O + 5,10-Methenyltetrahydrofolate ⇌ 10-Formyltetrahydrofolate + H+  (cytoplasm)
   Genes: Morganella_morganii_FDAARGOS_172__.RAST.CDS.2423 and Morganella_morganii_FDAARGOS_172__.RAST.CDS.2423

16. formyltetrahydrofolate deformylase, EC 3.5.1.10
   10-Formyltetrahydrofolate + H2O → Formate + H+ + 5,6,7,8-Tetrahydrofolate  (cytoplasm)
   Genes: Morganella_morganii_FDAARGOS_172__.RAST.CDS.1502

17. Methylenetetrahydrofolate Dehydrogenase (NADP), EC 1.5.1.5
   5,10-Methylenetetrahydrofolate + NADP+ ⇌ 5,10-Methenyltetrahydrofolate + NADPH  (cytoplasm)
   Genes: Morganella_morganii_FDAARGOS_172__.RAST.CDS.2423 and Morganella_morganii_FDAARGOS_172__.RAST.CDS.2423

18. methylenetetrahydrofolate reductase NADPH2, EC 1.5.1.20
   5-Methyltetrahydrofolate + NADP+ ⇌ 2 H+ + 5,10-Methylenetetrahydrofolate + NADPH  (cytoplasm)
   Genes: Morganella_morganii_FDAARGOS_172__.RAST.CDS.3437

19. GTP 7, 8-8, 9-Dihydrolase, EC 3.5.4.16
   GTP + H2O → Formamidopyrimidine nucleoside triphosphate  (cytoplasm)
   Genes: Morganella_morganii_FDAARGOS_172__.RAST.CDS.511

20. Formamidopyrimidine Nucleoside Triphosphate 7, 8-8, 9-Dihydrolase, EC 3.5.4.16
   Formamidopyrimidine nucleoside triphosphate + H2O → 2,5-Diaminopyrimidine nucleoside triphosphate + Formate + H+  (cytoplasm)
   Genes: Morganella_morganii_FDAARGOS_172__.RAST.CDS.511

21. GTP 7, 8-8, 9-Dihydrolase, EC 3.5.4.16
   2,5-Diaminopyrimidine nucleoside triphosphate → 2,5-Diamino-6-(5-triphosphoryl-3,4-trihydroxy-2-oxopentyl)- amino-4-oxopyrimidine  (cytoplasm)
   Genes: Morganella_morganii_FDAARGOS_172__.RAST.CDS.511

22. 2-Amino-4-Hydroxy-6- (Erythro-1, 2, 3-Trihydroxypropyl) Dihydropteridine Triphosphate 7, 8-8, 9-Dihydrolase, EC 3.5.4.16
   7,8-dihydroneopterin 3-triphosphate(4-) + H2O → 2,5-Diamino-6-(5-triphosphoryl-3,4-trihydroxy-2-oxopentyl)- amino-4-oxopyrimidine  (cytoplasm)
   Genes: Morganella_morganii_FDAARGOS_172__.RAST.CDS.511

Genes: Morganella_morganii_FDAARGOS_172__.RAST.CDS.1988, Morganella_morganii_FDAARGOS_172__.RAST.CDS.3510, Morganella_morganii_FDAARGOS_172__.RAST.CDS.1456, Morganella_morganii_FDAARGOS_172__.RAST.CDS.1130, Morganella_morganii_FDAARGOS_172__.RAST.CDS.3686, Morganella_morganii_FDAARGOS_172__.RAST.CDS.126, Morganella_morganii_FDAARGOS_172__.RAST.CDS.3798, Morganella_morganii_FDAARGOS_172__.RAST.CDS.3308, Morganella_morganii_FDAARGOS_172__.RAST.CDS.1827, Morganella_morganii_FDAARGOS_172__.RAST.CDS.2544, Morganella_morganii_FDAARGOS_172__.RAST.CDS.3001, Morganella_morganii_FDAARGOS_172__.RAST.CDS.2207, Morganella_morganii_FDAARGOS_172__.RAST.CDS.1502, Morganella_morganii_FDAARGOS_172__.RAST.CDS.155, Morganella_morganii_FDAARGOS_172__.RAST.CDS.3437, Morganella_morganii_FDAARGOS_172__.RAST.CDS.2423, Morganella_morganii_FDAARGOS_172__.RAST.CDS.511